beta-Alanine metabolism - Humidisolicoccus flavus
KEGG pathway hfa00410
Organism: Humidisolicoccus flavus (Prokaryotes > Bacteria > Actinomycetota > Humidisolicoccus)
Genes are placed on KEGG's reference pathway by orthology. The organism may not use every step.
Class: Metabolism > Metabolism of other amino acids

[Reactions]
Propanoyl-CoA <=> Propenoyl-CoA. Propanoyl-CoA + Oxygen <=> Propenoyl-CoA + Hydrogen peroxide (R12356, EC 1.3.3.6). Catalysed by acyl-CoA oxidase: U2H20_09360.
3-Oxopropanoate => Acetyl-CoA. 3-Oxopropanoate + CoA + NAD+ <=> Acetyl-CoA + CO2 + NADH + H+ (R00705, EC 1.2.1.18, 1.2.1.27). Catalysed by malonate-semialdehyde dehydrogenase (acetylating) / methylmalonate-semialdehyde dehydrogenase: U2H20_02105, U2H20_08545.
3-Oxopropanoate => Acetyl-CoA. 3-Oxopropanoate + CoA + NADP+ <=> Acetyl-CoA + CO2 + NADPH + H+ (R00706, EC 1.2.1.18). Catalysed by malonate-semialdehyde dehydrogenase (acetylating) / methylmalonate-semialdehyde dehydrogenase: U2H20_02105, U2H20_08545.
beta-Alanine <=> 3-Oxopropanoate. beta-Alanine + 2-Oxoglutarate <=> 3-Oxopropanoate + L-Glutamate (R00908, EC 2.6.1.19, 2.6.1.55). Catalysed by 4-aminobutyrate aminotransferase / (S)-3-amino-2-methylpropionate transaminase / 5-aminovalerate transaminase: U2H20_05030; taurine---2-oxoglutarate transaminase: U2H20_05365.
beta-Alanine => Pantothenate. ATP + (R)-Pantoate + beta-Alanine <=> AMP + Diphosphate + Pantothenate (R02473, EC 6.3.2.1). Catalysed by pantoate--beta-alanine ligase: panC (U2H20_09525).
5,6-Dihydrouracil <=> 3-Ureidopropionate. 5,6-Dihydrouracil + H2O <=> 3-Ureidopropionate (R02269, EC 3.5.2.2). Catalysed by dihydropyrimidinase: hydA (U2H20_05375).
3-Ureidopropionate <=> beta-Alanine. 3-Ureidopropionate + H2O <=> beta-Alanine + CO2 + Ammonia (R00905, EC 3.5.1.6). Catalysed by beta-ureidopropionase: U2H20_05380.
3-Aminopropanal => beta-Alanine. 3-Aminopropanal + NAD+ + H2O <=> beta-Alanine + NADH + H+ (R00904, EC 1.2.1.3). Catalysed by aldehyde dehydrogenase (NAD+): U2H20_00890.
4-Aminobutyraldehyde => 4-Aminobutanoate. 4-Aminobutyraldehyde + NAD+ + H2O <=> 4-Aminobutanoate + NADH + H+ (R02549, EC 1.2.1.3). Catalysed by aldehyde dehydrogenase (NAD+): U2H20_00890.
